Gluconeogenesis in Paracoccus gahaiensis

Class: Carbohydrate biosynthesis. Proteins placed by automatic annotation (unreviewed entries).

Member: glucose-6-phosphate isomerase (EC 5.3.1.9). Genes: pgi (FA743_05730, A0A4U0RCD8)
  alpha-D-glucose 6-phosphate = beta-D-fructose 6-phosphate [RHEA:11816]
Member: triose-phosphate isomerase (EC 5.3.1.1). Genes: FA743_10105 (A0A4U0R9R3), tpiA (FA743_10140, A0A4U0RBI3)
  D-glyceraldehyde 3-phosphate = dihydroxyacetone phosphate [RHEA:18585]
Member: phosphoenolpyruvate carboxykinase (ATP) (EC 4.1.1.49). Genes: pckA (FA743_18720, A0A4U0R4B5)
  oxaloacetate + ATP = phosphoenolpyruvate + ADP + CO2 [RHEA:18617]
Member: pyruvate carboxylase (EC 6.4.1.1). Genes: FA743_16470 (A0A4U0R598)
  hydrogencarbonate + pyruvate + ATP = oxaloacetate + ADP + phosphate + H(+) [RHEA:20844]
